Carbohydrate-active enzymes of one genome, by CAZy family (locus or protein name [GenBank protein]).
Glycoside Hydrolases (GH) in 14 proteins; GlycosylTransferases (GT) in 58 proteins; Carbohydrate Esterases (CE) in 4 proteins; Carbohydrate-Binding Modules (CBM) in 1 proteins

GH3
  RHP47_11460 [WNC86442.1]
GH10
  RHP47_02930 [WNC87295.1]
GH23
  RHP47_01260 [WNC86971.1]
GH38
  RHP47_00640 [WNC86850.1]
GH57
  RHP47_10705 [WNC86302.1]
  RHP47_03375 [WNC87377.1]
  RHP47_04785 [WNC87646.1]
GH77
  RHP47_11995 (MalQ) [WNC86543.1]
GH102
  RHP47_01425 [WNC87004.1]
GH104
  RHP47_09570 [WNC86091.1]
GH116
  RHP47_08720 [WNC85926.1]
GH176
  RHP47_07835 [WNC85755.1]
GHnc
  RHP47_05780 [WNC87836.1]
GT2
  RHP47_06750 [WNC85548.1]
  RHP47_08450 [WNC85873.1]
  RHP47_09100 (fragment) [WNC86000.1]
  RHP47_04650 [WNC87619.1]
  RHP47_09545 [WNC86086.1]
  RHP47_06100 [WNC87896.1]
  RHP47_07505 [WNC85692.1]
  RHP47_00175 [WNC86767.1]
  RHP47_09095 [WNC85999.1]
  RHP47_09120 [WNC86004.1]
  RHP47_03165 [WNC87338.1]
  RHP47_01495 [WNC87018.1]
  RHP47_11120 [WNC86379.1]
  RHP47_00180 [WNC86768.1]
  RHP47_03090 [WNC87323.1]
  RHP47_02420 [WNC87195.1]
  RHP47_01525 [WNC87023.1]
  RHP47_01530 [WNC88008.1]
  RHP47_07510 [WNC85693.1]
  RHP47_00525 [WNC86829.1]
GT4
  RHP47_09070 [WNC85994.1]
  RHP47_03645 [WNC87430.1]
  RHP47_05920 [WNC87862.1]
  RHP47_00440 [WNC86814.1]
  RHP47_09065 [WNC85993.1]
  RHP47_12885 [WNC86712.1]
  RHP47_11485 [WNC86447.1]
  RHP47_09045 [WNC85989.1]
  RHP47_03155 [WNC87336.1]
  RHP47_00725 [WNC86866.1]
  RHP47_05915 [WNC87861.1]
  RHP47_11040 (fragment) [WNC86366.1]
GT5
  RHP47_12275 (GlgA) [WNC86597.1]
GT9
  RHP47_04085 [WNC87514.1]
GT11
  RHP47_01535 [WNC87024.1]
GT19
  RHP47_00495 (LpxB) [WNC86823.1]
GT21
  RHP47_02760 [WNC87261.1]
GT26
  RHP47_03845 [WNC87469.1]
  RHP47_08840 [WNC85948.1]
GT28
  RHP47_07580 (MurG) [WNC85706.1]
GT35
  RHP47_07790 (GlgP) [WNC85747.1]
  RHP47_05290 [WNC87741.1]
  RHP47_02165 [WNC87145.1]
GT39
  RHP47_12565 [WNC86653.1]
GT41
  RHP47_11055 [WNC86369.1]
  RHP47_00145 [WNC86762.1]
GT51
  RHP47_07870 [WNC85762.1]
  RHP47_06300 [WNC88030.1]
GT117
  RHP47_04340 [WNC87563.1]
GT119
  RHP47_03755 [WNC87452.1]
  RHP47_01855 (RodA) [WNC87086.1]
  RHP47_05880 (RodA) [WNC87854.1]
GT121
  RHP47_04435 [WNC87581.1]
GT122
  RHP47_09050 (fragment) [WNC85990.1]
GTnc
  RHP47_09980 [WNC86167.1]
  RHP47_00690 (PseG) [WNC86859.1]
  RHP47_09060 [WNC85992.1]
  RHP47_01540 [WNC87025.1]
CE4
  RHP47_09595 [WNC86096.1]
  RHP47_04255 [WNC87548.1]
CE9
  RHP47_05360 (NagA) [WNC87754.1]
CE11
  RHP47_07475 (LpxC) [WNC85686.1]
CBM48+GH13
  RHP47_12865 (GlgB) [WNC86709.1]

This is Thermosynechococcus sp. QKsg1.